Photosynthesis > photophosphorylation > chlororespiration > NADH dehydrogenase-like (NDH) complex > electron donor-binding subcomplex E > NdhS component
Arabidopsis thaliana, MapMan bin assignment (Mercator4 X4, Ensembl Plants 39)

Identifier: 1.1.8.1.5.1
Parent bin: Photosynthesis > photophosphorylation > chlororespiration > NADH dehydrogenase-like (NDH) complex > electron donor-binding subcomplex E

Genes assigned to this bin (1):
- NdhS (NAD(P)H-quinone oxidoreductase subunit S)
